A KEGG organism pathway
Organism: Delftia sp. Cs1-4 (Prokaryotes > Bacteria > Betaproteobacteria > Delftia)
The steps and any description are KEGG's general ones. This genome's genes are matched to them by orthology.

[Reaction sequence 1 (genes listed for only part of it)]
1. Phenylacetic acid => Phenylacetyl-CoA. ATP + Phenylacetic acid + CoA <=> AMP + Diphosphate + Phenylacetyl-CoA (R02539, EC 6.2.1.30). Catalysed by phenylacetate-CoA ligase: DelCs14_0514, DelCs14_5725.
2. Phenylacetyl-CoA => 2-(1,2-Epoxy-1,2-dihydrophenyl)acetyl-CoA. Phenylacetyl-CoA + Oxygen + NADPH + H+ <=> 2-(1,2-Epoxy-1,2-dihydrophenyl)acetyl-CoA + H2O + NADP+ (R09838, EC 1.14.13.149). Catalysed by ring-1,2-phenylacetyl-CoA epoxidase subunit PaaA: DelCs14_5724; ring-1,2-phenylacetyl-CoA epoxidase subunit PaaB: DelCs14_5723; ring-1,2-phenylacetyl-CoA epoxidase subunit PaaC: DelCs14_5722; ring-1,2-phenylacetyl-CoA epoxidase subunit PaaD: DelCs14_5721; ring-1,2-phenylacetyl-CoA epoxidase subunit PaaE: DelCs14_5720.
3. 2-(1,2-Epoxy-1,2-dihydrophenyl)acetyl-CoA <=> 2-Oxepin-2(3H)-ylideneacetyl-CoA (R09837, EC 5.3.3.18). Catalysed by 2-(1,2-epoxy-1,2-dihydrophenyl)acetyl-CoA isomerase: DelCs14_0197, DelCs14_0512, DelCs14_2032.
4. 2-Oxepin-2(3H)-ylideneacetyl-CoA => 3-Oxo-5,6-dehydrosuberyl-CoA semialdehyde. Reaction R09836. No gene is listed for this step.
5. 3-Oxo-5,6-dehydrosuberyl-CoA semialdehyde => 3-Oxo-5,6-dehydrosuberyl-CoA. Reaction R09820. No gene is listed for this step.
6. 3-Oxo-5,6-dehydrosuberyl-CoA => 5-Carboxy-2-pentenoyl-CoA. 3-Oxo-5,6-dehydrosuberyl-CoA + CoA <=> 5-Carboxy-2-pentenoyl-CoA + Acetyl-CoA (R09839, EC 2.3.1.223). Catalysed by 2-(1,2-epoxy-1,2-dihydrophenyl)acetyl-CoA isomerase: DelCs14_0197, DelCs14_0512, DelCs14_2032.
7. 5-Carboxy-2-pentenoyl-CoA => (3S)-3-Hydroxyadipyl-CoA. 5-Carboxy-2-pentenoyl-CoA + H2O <=> (3S)-3-Hydroxyadipyl-CoA (R06942, EC 4.2.1.17). Catalysed by enoyl-CoA hydratase: DelCs14_5001.
8. (3S)-3-Hydroxyadipyl-CoA => 3-Oxoadipyl-CoA. (3S)-3-Hydroxyadipyl-CoA + NAD+ <=> 3-Oxoadipyl-CoA + NADH + H+ (R06941, EC 1.1.1.157). Catalysed by 3-hydroxybutyryl-CoA dehydrogenase: DelCs14_0626, DelCs14_3481, DelCs14_5318.
9. 3-Oxoadipyl-CoA => Succinyl-CoA. Reaction R00829. No gene is listed for this step.

[Further reactions]
trans-Cinnamate => cis-3-(3-Carboxyethenyl)-3,5-cyclohexadiene-1,2-diol. trans-Cinnamate + Oxygen + NADH + H+ <=> cis-3-(3-Carboxyethenyl)-3,5-cyclohexadiene-1,2-diol + NAD+ (R06783, EC 1.14.12.19). Catalysed by 3-phenylpropionate/trans-cinnamate dioxygenase ferredoxin reductase component: DelCs14_4306.
trans-3-Hydroxycinnamate => trans-2,3-Dihydroxycinnamate. trans-3-Hydroxycinnamate + Oxygen + NADH + H+ <=> trans-2,3-Dihydroxycinnamate + H2O + NAD+ (R06787, EC 1.14.13.127). Catalysed by 3-(3-hydroxy-phenyl)propionate hydroxylase: DelCs14_0524, DelCs14_2791.
3-(3-Hydroxyphenyl)propanoic acid => 3-(2,3-Dihydroxyphenyl)propanoate. 3-(3-Hydroxyphenyl)propanoic acid + Oxygen + NADH + H+ <=> 3-(2,3-Dihydroxyphenyl)propanoate + H2O + NAD+ (R06786, EC 1.14.13.127). Catalysed by 3-(3-hydroxy-phenyl)propionate hydroxylase: DelCs14_0524, DelCs14_2791.
Phenylpropanoate => cis-3-(Carboxy-ethyl)-3,5-cyclo-hexadiene-1,2-diol. Phenylpropanoate + Oxygen + NADH + H+ <=> cis-3-(Carboxy-ethyl)-3,5-cyclo-hexadiene-1,2-diol + NAD+ (R06782, EC 1.14.12.19). Catalysed by 3-phenylpropionate/trans-cinnamate dioxygenase ferredoxin reductase component: DelCs14_4306.
Phenylacetyl-CoA => Phenylacetic acid. Phenylacetyl-CoA + H2O <=> Phenylacetic acid + CoA (R09840, EC 3.1.2.-). Catalysed by acyl-CoA thioesterase: DelCs14_0513.
Phenylpyruvate <=> L-Phenylalanine. L-Phenylalanine + 2-Oxoglutarate <=> Phenylpyruvate + L-Glutamate (R00694, EC 2.6.1.1, 2.6.1.57, 2.6.1.9). Catalysed by aspartate aminotransferase: DelCs14_0830; histidinol-phosphate aminotransferase: DelCs14_0156, DelCs14_1093, DelCs14_3954; aromatic-amino-acid transaminase: DelCs14_2797, DelCs14_4516.
D-Phenylalanine => Phenylpyruvate. D-Phenylalanine + H2O + Quinone <=> Phenylpyruvate + Ammonia + Hydroquinone (R01374, EC 1.4.5.1). Catalysed by D-amino-acid dehydrogenase: DelCs14_0070, DelCs14_0472, DelCs14_1902, DelCs14_3601.
Phenylpyruvate => 2-Hydroxyphenylacetate. Phenylpyruvate + Oxygen <=> 2-Hydroxyphenylacetate + CO2 (R01372, EC 1.13.11.27). Catalysed by 4-hydroxyphenylpyruvate dioxygenase: DelCs14_2059, DelCs14_2361.
Phenylacetaldehyde <=> Phenylacetic acid. Phenylacetaldehyde + NAD+ + H2O <=> Phenylacetic acid + NADH + H+ (R02536, EC 1.2.1.39). Catalysed by phenylacetaldehyde dehydrogenase: DelCs14_3419.
2-Phenylacetamide => Phenylacetic acid. 2-Phenylacetamide + H2O <=> Phenylacetic acid + Ammonia (R02540, EC 3.5.1.4). Catalysed by amidase: DelCs14_1305, DelCs14_3162, DelCs14_3930.
L-Phenylalanine => L-Tyrosine. Tetrahydrobiopterin + L-Phenylalanine + Oxygen <=> Dihydrobiopterin + L-Tyrosine + H2O (R01795, EC 1.14.16.1). Catalysed by phenylalanine-4-hydroxylase: DelCs14_5250.

This pathway is Phenylalanine metabolism - Delftia sp. Cs1-4.
KEGG pathway del00360
Class: Metabolism > Amino acid metabolism
